Pathway: Carbon fixation pathways in prokaryotes - Candidatus Filomicrobium marinum Y
KEGG pathway fiy00720
Organism: Candidatus Filomicrobium marinum Y (Prokaryotes > Bacteria > Alphaproteobacteria > Filomicrobium)
Derived from the reference map by orthology, which does not show that the pathway is active here.
Class: Metabolism > Energy metabolism

Carbon fixation is an important pathway for autotrophs living in various environments. Plants and cyanobacteria fix CO2 as organic compounds using solar energy mainly by the reductive pentose phosphate cycle (also called Calvin cycle, Calvin-Benson cycle, or Calvin-Benson-Bassham cycle). There are, at least, five additional carbon fixation pathways known to exist in autotrophic bacteria and archaea, which differ in reducing compounds, energy source, and oxygen sensitivity of enzymes. (i) The reductive citric acid cycle (Arnon-Buchanan cycle) is found in microaerophiles and anaerobes, such as green sulfur bacteria. In one complete turn of this cycle, four molecules of CO2 are fixed by the enzymes that are sensitive to oxygen, resulting in the production of one molecule of oxaloacetate, which is itself an intermediate of the cycle. (ii) The reductive acetyl-CoA pathway (Wood-Ljungdahl pathway) is found in strictly anaerobic bacteria and archaea (Proteobacteria, Planctomycetes, Spirochaetes, and Euryarchaeota), some of which are methane-forming. A bifunctional enzyme, carbon monoxide dehydrogenase/acetyl-CoA synthase, catalyzes the reactions from CO2 to CO and from CO2 to a methyl group, and then to generate acetyl-CoA. (iii) The 3-hydroxypropionate bicycle is found in some green non-sulphur bacteria of the family Chloroflexaceae. In one complete turn of this bicycle, three molecules of bicarbonate are converted into one molecule of pyruvate. In addition, this bicycle provides the secondary benefit of useful intermediates for biosynthesis: acetyl-CoA, glyoxylate, and succinyl-CoA. (iv) The hydroxypropionate-hydroxybutyrate cycle is found in aerobic Crenarchaeota, Acidianus, Metallosphaera, and Sulfolobales. Some of the intermediates and the carboxylation reactions are the same as in the 3-hydroxypropionate bicycle. One complete turn of this cycle generates two molecules of acetyl-CoA, one of which is reutilized in the the cycle and the other is removed for cell material biosynthesis. (v) The dicarboxylate-hydroxybutyrate cycle was named after its intermediates: succinate (a kind of dicarboxylate) and hydroxybutyrate. This cycle has been found only in Ignicoccus hospitals, a strictly anaerobic hyperthermophilic archaea. Recent genome study suggests that this cycle may exist in Desulfurococcales (to which Ignicoccus belongs) and Thermoproteales (a taxon close to the origin of archaea). The first half of the cycle, from acetyl-CoA to succinate-CoA, corresponds to the reductive citric acid cycle and the latter half of the cycle, from succinate-CoA to two molecules of acetyl-CoA, corresponds to the hydroxypropionate-hydroxybutyrate cycle.

Phosphate acetyltransferase-acetate kinase pathway, acetyl-CoA => acetate (module M00579, complete in this genome):
Step 1: Acetyl-CoA <=> Acetyl phosphate. Acetyl-CoA + Orthophosphate <=> CoA + Acetyl phosphate (R00230, EC 2.3.1.8). Catalysed by phosphate acetyltransferase: pta (BN1229_v1_2688), pta (BN1229_v1_3810).
Step 2: Acetyl phosphate <=> Acetate. ATP + Acetate <=> ADP + Acetyl phosphate (R00315, EC 2.7.2.1). Catalysed by acetate kinase: ackA (BN1229_v1_2687), ackA (BN1229_v1_3811).

Reductive citrate cycle (Arnon-Buchanan cycle) (module M00173, partly present):
Step 1: Acetyl-CoA => Pyruvate. Reaction R01196 or R10866. No gene is listed for this step.
Step 2: Pyruvate => Phosphoenolpyruvate. ATP + Pyruvate + Orthophosphate <=> AMP + Phosphoenolpyruvate + Diphosphate (R00206, EC 2.7.9.1). Catalysed by pyruvate, orthophosphate dikinase: ppdK (BN1229_v1_0093).
Step 3: Phosphoenolpyruvate => Oxaloacetate. Orthophosphate + Oxaloacetate <=> H2O + Phosphoenolpyruvate + CO2 (R00345, EC 4.1.1.31). Catalysed by phosphoenolpyruvate carboxylase: BN1229_v1_1241.
Step 4: Oxaloacetate => (S)-Malate. (S)-Malate + NAD+ <=> Oxaloacetate + NADH + H+ (R00342, EC 1.1.1.37). Catalysed by malate dehydrogenase: mdh (BN1229_v1_1122).
Step 5: (S)-Malate <=> Fumarate. (S)-Malate <=> Fumarate + H2O (R01082, EC 4.2.1.2). Catalysed by fumarate hydratase, class II: fumC (BN1229_v1_4004).
Step 6: Fumarate <=> Succinate. Quinone + Succinate <=> Hydroquinone + Fumarate (R02164, EC 1.3.5.1). Catalysed by succinate dehydrogenase flavoprotein subunit: sdhA (BN1229_v1_1109); succinate dehydrogenase iron-sulfur subunit: sdhB (BN1229_v1_1114); succinate dehydrogenase cytochrome b subunit: sdhC (BN1229_v1_1107); succinate dehydrogenase membrane anchor subunit: BN1229_v1_1108.
Step 7: Succinate => Succinyl-CoA. ATP + Succinate + CoA <=> ADP + Orthophosphate + Succinyl-CoA (R00405, EC 6.2.1.5). Catalysed by succinyl-CoA synthetase alpha subunit: sucD (BN1229_v1_1124), sucD (BN1229_v1_3386), sucD (BN1229_v1_3569); succinyl-CoA synthetase beta subunit: BN1229_v1_0750, sucC (BN1229_v1_1123), sucC (BN1229_v1_3570).
Step 8: Succinyl-CoA => 2-Oxoglutarate. Reaction R01197. No gene is listed for this step.
Step 9: 2-Oxoglutarate => Isocitrate. Isocitrate + NADP+ <=> 2-Oxoglutarate + CO2 + NADPH + H+ (R00267, EC 1.1.1.42). Catalysed by isocitrate dehydrogenase: icd (BN1229_v1_3230).
Step 10: Isocitrate => cis-Aconitate. Isocitrate <=> cis-Aconitate + H2O (R01900, EC 4.2.1.3). Catalysed by aconitate hydratase: acnA (BN1229_v1_1092).
Step 11: cis-Aconitate => Citrate. Citrate <=> cis-Aconitate + H2O (R01325, EC 4.2.1.3). Catalysed by aconitate hydratase: acnA.
Step 12: Citrate => (3S)-Citryl-CoA. Reaction R01322. No gene is listed for this step.
Step 13: (3S)-Citryl-CoA => Oxaloacetate + Acetyl-CoA. Reaction R00354. No gene is listed for this step.

Further reactions:
  Acetyl-CoA => Malonyl-CoA. ATP + Acetyl-CoA + HCO3- <=> ADP + Orthophosphate + Malonyl-CoA (R00742, EC 6.4.1.2). Catalysed by acetyl-CoA carboxylase, biotin carboxylase subunit: accC (BN1229_v1_0022); acetyl-CoA carboxylase carboxyl transferase subunit alpha: accA (BN1229_v1_0779); acetyl-CoA carboxylase carboxyl transferase subunit beta: accD (BN1229_v1_1744); acetyl-CoA carboxylase biotin carboxyl carrier protein: accB (BN1229_v1_0021).
  (S)-Methylmalonyl-CoA => (R)-Methylmalonyl-CoA. (R)-Methylmalonyl-CoA <=> (S)-Methylmalonyl-CoA (R02765, EC 5.1.99.1). Catalysed by methylmalonyl-CoA/ethylmalonyl-CoA epimerase: BN1229_v1_2916.
  (R)-Methylmalonyl-CoA <=> Succinyl-CoA (R00833, EC 5.4.99.2). Catalysed by methylmalonyl-CoA mutase: yliK (BN1229_v1_2395), mutA (BN1229_v1_2396).
  L-Malyl-CoA <=> Acetyl-CoA + Glyoxylate (R00473, EC 4.1.3.24). Catalysed by malyl-CoA/(S)-citramalyl-CoA lyase: mcl (BN1229_v1_1238), BN1229_v1_3242.
  Propanoyl-CoA => L-erythro-3-Methylmalyl-CoA. Propanoyl-CoA + Glyoxylate <=> L-erythro-3-Methylmalyl-CoA (R00934, EC 4.1.3.24). Catalysed by malyl-CoA/(S)-citramalyl-CoA lyase: mcl, BN1229_v1_3242.
  L-erythro-3-Methylmalyl-CoA => 2-Methylfumaryl-CoA. L-erythro-3-Methylmalyl-CoA <=> 2-Methylfumaryl-CoA + H2O (R05076, EC 4.2.1.148). Catalysed by 2-methylfumaryl-CoA hydratase: BN1229_v1_1106.
  (3S)-Citramalyl-CoA <=> Acetyl-CoA + Pyruvate (R00237, EC 4.1.3.25). Catalysed by malyl-CoA/(S)-citramalyl-CoA lyase: mcl, BN1229_v1_3242.
  Acetoacetyl-CoA => Acetyl-CoA. 2 Acetyl-CoA <=> CoA + Acetoacetyl-CoA (R00238, EC 2.3.1.9). Catalysed by acetyl-CoA C-acetyltransferase: phbA (BN1229_v1_1522), yqeF (BN1229_v1_1536), fadI (BN1229_v1_3033).
  Formate + Tetrahydrofolate => 10-Formyltetrahydrofolate. Tetrahydrofolate + Formate + ATP <=> ADP + Orthophosphate + 10-Formyltetrahydrofolate (R00943, EC 6.3.4.3). Catalysed by formate--tetrahydrofolate ligase: fhs (BN1229_v1_0744), fhs (BN1229_v1_2355), fhs (BN1229_v1_3561).
  10-Formyltetrahydrofolate => 5,10-Methenyltetrahydrofolate. 5,10-Methenyltetrahydrofolate + H2O <=> 10-Formyltetrahydrofolate + H+ (R01655, EC 3.5.4.9). Catalysed by methylenetetrahydrofolate dehydrogenase (NADP+) / methenyltetrahydrofolate cyclohydrolase: folD (BN1229_v1_0743), folD (BN1229_v1_0828), folD (BN1229_v1_2354); methenyltetrahydrofolate cyclohydrolase: fchA (BN1229_v1_0523).
  5,10-Methenyltetrahydrofolate => 5,10-Methylenetetrahydrofolate. 5,10-Methylenetetrahydrofolate + NADP+ <=> 5,10-Methenyltetrahydrofolate + NADPH (R01220, EC 1.5.1.5). Catalysed by methylenetetrahydrofolate dehydrogenase (NADP+) / methenyltetrahydrofolate cyclohydrolase: folD.
  5,10-Methylenetetrahydrofolate => 5-Methyltetrahydrofolate. 5-Methyltetrahydrofolate + NAD+ <=> 5,10-Methylenetetrahydrofolate + NADH + H+ (R07168, EC 1.5.1.54). Catalysed by methylenetetrahydrofolate reductase (NADH): metF (BN1229_v1_0741), metF (BN1229_v1_3067).
  Acetate => Acetyl-CoA. ATP + Acetate + CoA <=> AMP + Diphosphate + Acetyl-CoA (R00235, EC 6.2.1.1). Catalysed by acetyl-CoA synthetase: acs (BN1229_v1_1182).

Compounds on the reference map, across all species:
CO2; Pyruvate; Acetyl-CoA; 2-Oxoglutarate; Acetate; Oxaloacetate; Succinate; Glyoxylate; Formate; Phosphoenolpyruvate; Malonyl-CoA; Succinyl-CoA; Propanoyl-CoA; Tetrahydrofolate; Fumarate; 5,10-Methylenetetrahydrofolate; (S)-Malate; Citrate; 3-Oxopropanoate; Acetyl phosphate; Succinate semialdehyde; 10-Formyltetrahydrofolate; CO; HCO3-; Isocitrate; Acetoacetyl-CoA; cis-Aconitate; 5-Methyltetrahydrofolate; 5,10-Methenyltetrahydrofolate; (3S)-Citryl-CoA; (S)-Methylmalonyl-CoA; Crotonoyl-CoA; Propenoyl-CoA; 4-Hydroxybutanoic acid; (3S)-Citramalyl-CoA; 3-Hydroxypropanoate; (S)-3-Hydroxybutanoyl-CoA; (R)-Methylmalonyl-CoA; L-Malyl-CoA; 3-Hydroxypropionyl-CoA; L-erythro-3-Methylmalyl-CoA; 2-Methylfumaryl-CoA; 4-Hydroxybutyryl-CoA; 3-Methylfumaryl-CoA

Modules complete in this genome:
  Phosphate acetyltransferase-acetate kinase pathway, acetyl-CoA => acetate (M00579)

Related pathways:
  Carbon fixation by Calvin cycle
